Subunit: PPHLN1
Organism: Homo sapiens

Predicted complexes listed under this subunit:
1. TASOR2, PPHLN1, ZNF597, MPHOSPH8, TASOR [hu.MAP2]